Protein export - Macrococcus brunensis
KEGG pathway mbru03060
Organism: Macrococcus brunensis (Prokaryotes > Bacteria > Bacilli > Macrococcus)
The steps and any description are KEGG's general ones. This genome's genes are matched to them by orthology.
Class: Genetic Information Processing > Folding, sorting and degradation

## Genes
* secY (MGG13_01210): preprotein translocase subunit SecY [K03076]
* secE (MGG13_10615): preprotein translocase subunit SecE [K03073]
* secG (MGG13_03370): preprotein translocase subunit SecG [K03075]
* secDF (MGG13_07355): protein translocase subunit SecDF [K12257]
* yajC (MGG13_07360): preprotein translocase subunit YajC [K03210]
* yidC (MGG13_01425): membrane protein insertase YidC [K03217]
* yidC (MGG13_09835): membrane protein insertase YidC [K03217]
* secA (MGG13_03225): preprotein translocase subunit SecA [K03070; EC 7.4.2.8]
* ffh (MGG13_04905): signal recognition particle protein [K03106; EC 3.6.5.4]
* ffs (MGG13_11050): signal recognition particle sRNA large type [K01983]
* ftsY (MGG13_04895): signal recognition particle-docking protein FtsY [K03110]
* arsA (MGG13_01520): arsenical pump-driving ATPase [K01551; EC 7.3.2.7, 7.3.-.-]
* tatA (MGG13_09630): twin-arginine translocase TatA/TatE family subunit [K03116]
* tatC (MGG13_09625): twin-arginine translocase subunit TatC [K03118]
* lepB (MGG13_02065): signal peptidase I [K03100; EC 3.4.21.89]
* lepB (MGG13_03700): signal peptidase I [K03100; EC 3.4.21.89]
* lepB (MGG13_03705): signal peptidase I [K03100; EC 3.4.21.89]
* lspA (MGG13_04620): signal peptidase II [K03101; EC 3.4.23.36]
